External stimuli response > pathogen > defense mechanisms
Brachypodium distachyon, MapMan bin assignment (PLAZA 5.0)

Identifier: 26.9.3
Parent bin: External stimuli response > pathogen
Child terms with annotated genes: External stimuli response > pathogen > defense mechanisms > systemic acquired resistance (SAR) (24); External stimuli response > pathogen > defense mechanisms > defensin activities (12); External stimuli response > pathogen > defense mechanisms > WRKY33-dependent plant immunity (8); External stimuli response > pathogen > defense mechanisms > pathogen polygalacturonase inhibitor (PGIP) (5)

External stimuli response > pathogen > defense mechanisms > systemic acquired resistance (SAR) (24):
LOC100820986, LOC100820989, LOC100822237, LOC100822409, LOC100824315, LOC100824927, LOC100825599, LOC100826724, LOC100828401, LOC100832263, LOC100833216, LOC100834395, LOC100834553, LOC100834853, LOC100835614, LOC100838650, LOC100838743, LOC100840844, LOC100840855, LOC100841317, LOC100842963, LOC100846328, LOC100846628, LOC100846847

External stimuli response > pathogen > defense mechanisms > defensin activities (12):
Bradi1g56893, Bradi1g56916, Bradi1g77425, Bradi3g42524, Bradi4g34716, Bradi5g02832, LOC100831511, LOC100833908, LOC100840491, LOC100842308, LOC100844099, LOC112269966

External stimuli response > pathogen > defense mechanisms > WRKY33-dependent plant immunity (8):
Bradi1g64050, Bradi2g52882, LOC100826333, LOC100831835, LOC100845536, LOC100845575, LOC100846086, LOC106865623

External stimuli response > pathogen > defense mechanisms > pathogen polygalacturonase inhibitor (PGIP) (5):
- LOC100836928 (polygalacturonase inhibitor 1)
- LOC100827147 (polygalacturonase inhibitor)
- LOC112268880 (polygalacturonase inhibitor 1-like)
- LOC100838179 (polygalacturonase inhibitor)
- LOC100827530 (polygalacturonase inhibitor 1)
